Lysine biosynthesis in Nosocomiicoccus ampullae DSM 19163

Genome GCF_019357495.1 (Bacilli); 7 of 12 orthologous groups present.

- MetL1, Aspartate kinase (COG0527; EC 2.7.2.4): KPF49_RS05710 (WP_183675492.1, 391 aa)
- Asd, Aspartate-semialdehyde dehydrogenase (COG0136; EC 1.2.1.11): KPF49_RS05715 (WP_183675490.1, 318 aa)
- DapA, 4-hydroxy-tetrahydrodipicolinate synthase (COG0329; EC 4.3.3.7): KPF49_RS05720 (WP_183675488.1, 292 aa)
- DapB, 4-hydroxy-tetrahydrodipicolinate reductase (COG0289; EC 1.17.1.8): KPF49_RS05725 (WP_183675486.1, 245 aa)
- AbgB, N-acetyldiaminopimelate deacetylase (COG1473; EC 3.5.1.47): KPF49_RS02775 (WP_183674274.1, 387 aa), KPF49_RS06840 (WP_183673831.1, 366 aa), KPF49_RS07085 (WP_183673754.1, 397 aa), KPF49_RS07230 (WP_183673705.1, 395 aa), KPF49_RS07235 (WP_183673703.1, 392 aa)
- LysA, Diaminopimelate decarboxylase (COG0019; EC 4.1.1.20): KPF49_RS05705 (WP_183675495.1, 428 aa)
- ARO8, 2-aminoadipate aminotransferase (COG1167; EC 2.6.1.39): KPF49_RS06825 (WP_183673835.1, 447 aa)
Not found in this genome: DapD (COG2171), DapF (COG0253), LysX (COG0189), Lys2b (COG3320), Saccharopine reductase (COG1748)
